L-methionine biosynthesis via salvage pathway in Sutcliffiella cohnii

Class: Amino-acid biosynthesis. Proteins placed by automatic annotation (unreviewed entries).

Sub-pathway: S-methyl-5-thio-alpha-D-ribose 1-phosphate from S-methyl-5'-thioadenosine (hydrolase route)
Step 1 of 2: adenosylhomocysteine nucleosidase (EC 3.2.2.9); methylthioadenosine nucleosidase (EC 3.2.2.16). Genes: mtnN (BC6307_15905, A0A223KTJ3)
  S-methyl-5'-thioadenosine + H2O = 5-(methylsulfanyl)-D-ribose + adenine [RHEA:13617]
  5'-deoxyadenosine + H2O = 5-deoxy-D-ribose + adenine [RHEA:29859]
  S-adenosyl-L-homocysteine + H2O = S-(5-deoxy-D-ribos-5-yl)-L-homocysteine + adenine [RHEA:17805]
Step 2 of 2: S-methyl-5-thioribose kinase (EC 2.7.1.100). Genes: mtnK (BC6307_09110, A0A223KQ06)
  5-(methylsulfanyl)-D-ribose + ATP = 5-(methylsulfanyl)-alpha-D-ribose 1-phosphate + ADP + H(+) [RHEA:22312]

Sub-pathway: L-methionine from S-methyl-5-thio-alpha-D-ribose 1-phosphate
Step 1 of 6: S-methyl-5-thioribose-1-phosphate isomerase (EC 5.3.1.23). Genes: mtnA (BC6307_09105, A0A223KPX9)
  5-(methylsulfanyl)-alpha-D-ribose 1-phosphate = 5-(methylsulfanyl)-D-ribulose 1-phosphate [RHEA:19989]
Step 2 of 6: methylthioribulose 1-phosphate dehydratase (EC 4.2.1.109). Genes: mtnB (BC6307_09140, A0A223KQ04)
  5-(methylsulfanyl)-D-ribulose 1-phosphate = 5-methylsulfanyl-2,3-dioxopentyl phosphate + H2O [RHEA:15549]
Step 3 of 6: 2,3-diketo-5-methylthiopentyl-1-phosphate enolase (EC 5.3.2.5). Genes: mtnW (BC6307_09130, A0A223KPM0)
  5-methylsulfanyl-2,3-dioxopentyl phosphate = 2-hydroxy-5-methylsulfanyl-3-oxopent-1-enyl phosphate [RHEA:18769]
Step 4 of 6: 2-hydroxy-3-keto-5-methylthiopentenyl-1-phosphate phosphatase (EC 3.1.3.87). Genes: mtnX (BC6307_09135, A0A223KQ26)
  2-hydroxy-5-methylsulfanyl-3-oxopent-1-enyl phosphate + H2O = 1,2-dihydroxy-5-(methylsulfanyl)pent-1-en-3-one + phosphate [RHEA:14481]
Step 5 of 6: acireductone dioxygenase (Ni(2+)-requiring) (EC 1.13.11.53); acireductone dioxygenase (Fe(2+)-requiring) (EC 1.13.11.54). Genes: mtnD (BC6307_09145, A0A223KPJ1)
  1,2-dihydroxy-5-(methylsulfanyl)pent-1-en-3-one + O2 = 3-(methylsulfanyl)propanoate + CO + formate + 2 H(+) [RHEA:14161]
  1,2-dihydroxy-5-(methylsulfanyl)pent-1-en-3-one + O2 = 4-methylsulfanyl-2-oxobutanoate + formate + 2 H(+) [RHEA:24504]
